# Naphthalene degradation - Xanthomonas cerealis
KEGG pathway xcs00626
Organism: Xanthomonas cerealis (Prokaryotes > Bacteria > other Gammaproteobacteria > Xanthomonas)
Genes are placed on KEGG's reference pathway by orthology. The organism may not use every step.
Only part of this genome's gene assignments is listed here.
Class: Metabolism > Xenobiotics biodegradation and metabolism

Reactions:
- 1-Hydroxymethylnaphthalene => 1-Naphthaldehyde. 1-Hydroxymethylnaphthalene + NAD+ <=> 1-Naphthaldehyde + NADH + H+ (R06917, EC 1.1.1.1). Catalysed by alcohol dehydrogenase, propanol-preferring: adhP (KHA79_00150).
- (2-Naphthyl)methanol => 2-Naphthaldehyde. (2-Naphthyl)methanol + NAD+ <=> 2-Naphthaldehyde + NADH + H+ (R06927, EC 1.1.1.1). Catalysed by alcohol dehydrogenase, propanol-preferring: adhP.
